Pathway: Folate transport and metabolism - Microbacterium rhizosphaerae
KEGG pathway mrg04981
Organism: Microbacterium rhizosphaerae (Prokaryotes > Bacteria > Actinomycetota > Microbacterium)
Derived from the reference map by orthology, which does not show that the pathway is active here.
Class: Organismal Systems > Digestive system

## Genes
* SM116_13090: 5-formyltetrahydrofolate cyclo-ligase [K01934; EC 6.3.3.2]
* SM116_13360: dihydrofolate reductase [K00287; EC 1.5.1.3]
* glyA (SM116_05115): serine hydroxymethyltransferase [K00600; EC 2.1.2.1]
* SM116_13365: thymidylate synthase [K00560; EC 2.1.1.45]
* SM116_15725: homocysteine S-methyltransferase family protein [K00548; EC 2.1.1.13]
